A KEGG organism pathway
Organism: Amaranthus tricolor (tampala) (Eukaryotes > Plants > Eudicots > Amaranth family)
Derived from the reference map by orthology, which does not show that the pathway is active here.

## Reaction sequence 1
1. 5-Phospho-alpha-D-ribose 1-diphosphate <=> 1-(5-Phospho-D-ribosyl)-ATP. 1-(5-Phospho-D-ribosyl)-ATP + Diphosphate <=> ATP + 5-Phospho-alpha-D-ribose 1-diphosphate (R01071, EC 2.4.2.17). Catalysed by ATP phosphoribosyltransferase: 130821416, 130808974.
2. 1-(5-Phospho-D-ribosyl)-ATP => Phosphoribosyl-AMP. 1-(5-Phospho-D-ribosyl)-ATP + H2O <=> Phosphoribosyl-AMP + Diphosphate (R04035, EC 3.6.1.31). Catalysed by phosphoribosyl-AMP cyclohydrolase / phosphoribosyl-ATP pyrophosphohydrolase: 130797564.
3. Phosphoribosyl-AMP => 5-(5-Phospho-D-ribosylaminoformimino)-1-(5-phosphoribosyl)-imidazole-4-carboxamide. Phosphoribosyl-AMP + H2O <=> 5-(5-Phospho-D-ribosylaminoformimino)-1-(5-phosphoribosyl)-imidazole-4-carboxamide (R04037, EC 3.5.4.19). Catalysed by phosphoribosyl-AMP cyclohydrolase / phosphoribosyl-ATP pyrophosphohydrolase: 130797564.
4. 5-(5-Phospho-D-ribosylaminoformimino)-1-(5-phosphoribosyl)-imidazole-4-carboxamide <=> N-(5'-Phospho-D-1'-ribulosylformimino)-5-amino-1-(5''-phospho-D-ribosyl)-4-imidazolecarboxamide (R04640, EC 5.3.1.16). Catalysed by phosphoribosylformimino-5-aminoimidazole carboxamide ribotide isomerase: 130818012.
5. N-(5'-Phospho-D-1'-ribulosylformimino)-5-amino-1-(5''-phospho-D-ribosyl)-4-imidazolecarboxamide => D-erythro-1-(Imidazol-4-yl)glycerol 3-phosphate. N-(5'-Phospho-D-1'-ribulosylformimino)-5-amino-1-(5''-phospho-D-ribosyl)-4-imidazolecarboxamide + L-Glutamine <=> D-erythro-1-(Imidazol-4-yl)glycerol 3-phosphate + 1-(5'-Phosphoribosyl)-5-amino-4-imidazolecarboxamide + L-Glutamate (R04558, EC 4.3.2.10). Catalysed by imidazole glycerol-phosphate synthase: 130826272.
6. D-erythro-1-(Imidazol-4-yl)glycerol 3-phosphate => 3-(Imidazol-4-yl)-2-oxopropyl phosphate. D-erythro-1-(Imidazol-4-yl)glycerol 3-phosphate <=> 3-(Imidazol-4-yl)-2-oxopropyl phosphate + H2O (R03457, EC 4.2.1.19). Catalysed by imidazoleglycerol-phosphate dehydratase: 130815949.
7. 3-(Imidazol-4-yl)-2-oxopropyl phosphate <=> L-Histidinol phosphate. L-Histidinol phosphate + 2-Oxoglutarate <=> 3-(Imidazol-4-yl)-2-oxopropyl phosphate + L-Glutamate (R03243, EC 2.6.1.9). Catalysed by histidinol-phosphate aminotransferase: 130810473.
8. L-Histidinol phosphate => L-Histidinol. L-Histidinol phosphate + H2O <=> L-Histidinol + Orthophosphate (R03013, EC 3.1.3.15). Catalysed by inositol-phosphate phosphatase / L-galactose 1-phosphate phosphatase / histidinol-phosphatase: 130823150.
9. L-Histidinol => L-Histidinal. L-Histidinol + NAD+ <=> L-Histidinal + NADH + H+ (R03012, EC 1.1.1.23). Catalysed by histidinol dehydrogenase: 130811501.
10. L-Histidinal => L-Histidine. L-Histidinal + H2O + NAD+ <=> L-Histidine + NADH + H+ (R01163, EC 1.1.1.23). Catalysed by histidinol dehydrogenase: 130811501.

## Further reactions
  Imidazole-4-acetaldehyde => Imidazole-4-acetate. Imidazole-4-acetaldehyde + NAD+ + H2O <=> Imidazole-4-acetate + NADH + H+ (R04065, EC 1.2.1.3). Catalysed by aldehyde dehydrogenase (NAD+): 130820295, 130807550, 130807561, 130810381, 130828166, 130800133, 130828910; aldehyde dehydrogenase family 7 member A1: 130813767.
  Carnosine => beta-Alanyl-N(pi)-methyl-L-histidine. S-Adenosyl-L-methionine + Carnosine <=> S-Adenosyl-L-homocysteine + beta-Alanyl-N(pi)-methyl-L-histidine (R02144, EC 2.1.1.22). Catalysed by carnosine N-methyltransferase: 130803058.

The pathway described above: Histidine metabolism - Amaranthus tricolor (tampala)
KEGG pathway atri00340
Class: Metabolism > Amino acid metabolism

## Modules complete in this genome
  Histidine biosynthesis, PRPP => histidine (M00026)
